# Glycerolipid metabolism - Aptenodytes forsteri (emperor penguin)
KEGG pathway afor00561
Organism: Aptenodytes forsteri (emperor penguin) (Eukaryotes > Animals > Birds > other Neoaves)
Projected from a reference pathway through KEGG orthologs, so not all of it need apply to this organism.
Class: Metabolism > Lipid metabolism

Triacylglycerol biosynthesis (module M00089, complete in this genome):
Step 1: sn-Glycerol 3-phosphate => 1-Acyl-sn-glycerol 3-phosphate. sn-Glycerol 3-phosphate + Acyl-CoA <=> 1-Acyl-sn-glycerol 3-phosphate + CoA (R00851, EC 2.3.1.15). Catalysed by glycerol-3-phosphate O-acyltransferase 1/2: GPAM (103897734); glycerol-3-phosphate O-acyltransferase 3/4: GPAT4 (103897999), 103899726, 103899727.
Step 2: 1-Acyl-sn-glycerol 3-phosphate => Phosphatidate. Phosphatidate + CoA <=> 1-Acyl-sn-glycerol 3-phosphate + Acyl-CoA (R02241, EC 2.3.1.51). Catalysed by lysophosphatidate acyltransferase: 103896523, AGPAT2 (103900072), 103906050; lysocardiolipin and lysophospholipid acyltransferase: LCLAT1 (103904178); lysophospholipid acyltransferase 1/2: MBOAT1 (103894554), MBOAT2 (103895890); lysophosphatidic acid acyltransferase / lysophosphatidylinositol acyltransferase: AGPAT3 (103902023), AGPAT4 (103907772); lysophosphatidiate acyltransferase: AGPAT5 (103906623).
Step 3: Phosphatidate => 1,2-Diacyl-sn-glycerol. Phosphatidate + H2O <=> 1,2-Diacyl-sn-glycerol + Orthophosphate (R02239, EC 3.1.3.4). Catalysed by phospholipid phosphatase: PLPP1 (103893431), PLPP2 (103899340), PLPP3 (103905752); phosphatidate phosphatase LPIN: LPIN3 (103895831), LPIN1 (103895850), LPIN2 (103902991); diacylglycerol diphosphate phosphatase / phosphatidate phosphatase: PLPP5 (103897104), PLPP4 (103897926).
Step 4: 1,2-Diacyl-sn-glycerol => Triacylglycerol. Triacylglycerol + CoA <=> 1,2-Diacyl-sn-glycerol + Acyl-CoA (R02251, EC 2.3.1.20). Catalysed by diacylglycerol O-acyltransferase 2: DGAT2 (103904653), 103906155.

Acylglycerol degradation (module M00098, complete in this genome):
Step 1: Triacylglycerol => 1,2-Diacyl-sn-glycerol. Triacylglycerol + H2O <=> 1,2-Diacyl-sn-glycerol + Fatty acid (R02250, EC 3.1.1.3). Catalysed by bile salt-stimulated lipase: CEL (103905324); pancreatic triacylglycerol lipase: 103897754; pancreatic lipase-related protein 3: 103897753, 103897913; patatin-like phospholipase domain-containing protein 2: PNPLA2 (103896228), 103898753; hepatic triacylglycerol lipase: LIPC (103899881); endothelial lipase: LIPG (103894447).
Step 2: 1,2-Diacyl-sn-glycerol => 1-Acylglycerol. 1,2-Diacyl-sn-glycerol + H2O <=> 1-Acylglycerol + Fatty acid (R02687, EC 3.1.1.3). Catalysed by bile salt-stimulated lipase: CEL; pancreatic triacylglycerol lipase: 103897754; pancreatic lipase-related protein 3: 103897753, 103897913; patatin-like phospholipase domain-containing protein 2: PNPLA2, 103898753; hepatic triacylglycerol lipase: LIPC; endothelial lipase: LIPG.
Step 3: 1-Acylglycerol => Glycerol. 1-Acylglycerol + H2O <=> Glycerol + Fatty acid (R01351, EC 3.1.1.23). Catalysed by acylglycerol lipase: MGLL (103903271).

Further reactions:
  Glycerol => sn-Glycerol 3-phosphate. ATP + Glycerol <=> ADP + sn-Glycerol 3-phosphate (R00847, EC 2.7.1.30). Catalysed by glycerol kinase: GK (103902119).
  1-Acylglycerol => 1-Acyl-sn-glycerol 3-phosphate. ATP + 1-Acylglycerol <=> ADP + 1-Acyl-sn-glycerol 3-phosphate (R02757, EC 2.7.1.94). Catalysed by acylglycerol kinase: AGK (103906489).
  1-Acylglycerol => 1,2-Diacyl-sn-glycerol. Acyl-CoA + 1-Acylglycerol <=> CoA + 1,2-Diacyl-sn-glycerol (R03755, EC 2.3.1.22). Catalysed by 2-acylglycerol O-acyltransferase 2: MOGAT2 (103904620); 2-acylglycerol O-acyltransferase 1: MOGAT1 (103896691).
  1,2-Diacyl-sn-glycerol => Phosphatidate. ATP + 1,2-Diacyl-sn-glycerol <=> ADP + Phosphatidate (R02240, EC 2.7.1.107). Catalysed by diacylglycerol kinase (ATP): DGKH (103895907), DGKZ (103897490), DGKB (103900373), 103903089, DGKD (103903156), 103903412, DGKQ (103903791), DGKE (103905882), DGKI (103906437).
  Digalactosyl-diacylglycerol => 1,2-Diacyl-3-beta-D-galactosyl-sn-glycerol. Digalactosyl-diacylglycerol + H2O <=> 1,2-Diacyl-3-beta-D-galactosyl-sn-glycerol + D-Galactose (R04470, EC 3.2.1.22). Catalysed by alpha-galactosidase: GLA (103904782).
  Triacylglycerol => Fatty acid + 1,2-Diacyl-sn-glycerol. Glycerol + Fatty acid <=> Triacylglycerol (R01350, EC 3.1.1.34). Catalysed by lipoprotein lipase: LPL (103904825).
  1-Acylglycerol => 1,2-Diacyl-sn-glycerol. 2,3-Dehydroacyl-CoA + 1-Acylglycerol <=> CoA + 1,2-Diacyl-sn-glycerol (R03756, EC 2.3.1.22). Catalysed by 2-acylglycerol O-acyltransferase 2: MOGAT2; 2-acylglycerol O-acyltransferase 1: MOGAT1.
  Glycerol <=> D-Glyceraldehyde. Glycerol + NAD+ <=> D-Glyceraldehyde + NADH + H+ (R01036, EC 1.1.1.21). Catalysed by aldehyde reductase: 103898658, 103898661, 103898728.
  D-Glyceraldehyde <=> D-Glycerate. D-Glyceraldehyde + NAD+ + H2O <=> D-Glycerate + NADH + H+ (R01752, EC 1.2.1.3). Catalysed by aldehyde dehydrogenase (NAD+): 103898009, 103898011, ALDH2 (103902772); aldehyde dehydrogenase family 9 member A1: ALDH9A1 (103893982); aldehyde dehydrogenase family 7 member A1: ALDH7A1 (103903064).
  D-Glycerate => 2-Phospho-D-glycerate. D-Glycerate + ATP <=> 2-Phospho-D-glycerate + ADP (R08572, EC 2.7.1.165). Catalysed by glycerate 2-kinase: GLYCTK (103895170).
  Glycerol <=> D-Glyceraldehyde. Glycerol + NADP+ <=> D-Glyceraldehyde + NADPH + H+ (R01041, EC 1.1.1.2, 1.1.1.21). Catalysed by alcohol dehydrogenase (NADP+): AKR1A1 (103905588); aldehyde reductase: 103898658, 103898661, 103898728.

Compounds on the reference map, across all species:
UDP-glucose; Acyl-CoA; sn-Glycerol 3-phosphate; D-Glucose 1-phosphate; Glycerone phosphate; Glycerol; Fatty acid; Acyl-[acyl-carrier protein]; Glycerone; 3-Phospho-D-glycerate; D-Glycerate; Phosphatidate; Triacylglycerol; D-Glyceraldehyde; 2-Phospho-D-glycerate; 1,2-Diacyl-sn-glycerol; 1-Acyl-sn-glycerol 3-phosphate; 3-Hydroxypropanal; 1-Acylglycerol; Acyl phosphate; Propane-1,3-diol; 1,2-Diacyl-3-beta-D-galactosyl-sn-glycerol; 3-D-Glucosyl-1,2-diacylglycerol; 2-Acyl-3-O-(beta-D-galactosyl)-sn-glycerol; 1,2-Diacyl-3-[3-(alpha-D-N-acetylneuraminyl)-beta-D-galactosyl]-sn-glycerol; 3-beta-D-Galactosyl-sn-glycerol; Digalactosyl-diacylglycerol; Acyl1-monogalactosyl-diacylglycerol; Diglucosyldiacylglycerol; Glycerophosphoglycoglycerolipid; Lipoteichoic acid; 1,2-Diacyl-3-alpha-D-glucosyl-sn-glycerol; alpha-Kojibiosyldiacylglycerol; UDP-6-sulfoquinovose; Sulfoquinovosyldiacylglycerol; Glycerophosphoglycoglycerolipid; Lipoteichoic acid; 1,2-Diacyl-3-O-[beta-D-galactosyl-(1->6)-beta-D-galactosyl]-sn-glycerol

Modules complete in this genome:
  Acylglycerol degradation (M00098)
  Triacylglycerol biosynthesis (M00089)

Related pathways:
  Glycolysis / Gluconeogenesis; Fatty acid degradation; Glycerophospholipid metabolism
